Two-component system - Candidatus Nucleicultrix amoebiphila
KEGG pathway naf02020
Organism: Candidatus Nucleicultrix amoebiphila (Prokaryotes > Bacteria > Alphaproteobacteria > Nucleicultrix)
Projected from a reference pathway through KEGG orthologs, so not all of it need apply to this organism.
Class: Environmental Information Processing > Signal transduction

Two-component signal transduction systems enable bacteria to sense, respond, and adapt to changes in their environment or in their intracellular state. Each two-component system consists of a sensor protein-histidine kinase (HK) and a response regulator (RR). In the prototypical two-component pathway, the sensor HK phosphorylates its own conserved His residue in response to a signal(s) in the environment. Subsequently, the phosphoryl group of HK is transferred onto a specific Asp residue on the RR. The activated RR can then effect changes in cellular physiology, often by regulating gene expression. Two-component pathways thus often enable cells to sense and respond to stimuli by inducing changes in transcription.

Interactions and regulation (reference wiring, genes placed by orthology):
* Potassium cation is linked to GQ61_08865 [envZ] (relation type not given).
* GQ61_08865 [envZ] activates GQ61_08870 [ompR] by phosphorylation.
* Potassium cation activates GQ61_00975 [kdpD].

Genes:
* GQ61_05620: hypothetical protein [K01113; EC 3.1.3.1]
* GQ61_04700: hypothetical protein [K02040]
* GQ61_08865: hypothetical protein [K07638; EC 2.7.13.3]
* GQ61_08870: hypothetical protein [K07659]
* GQ61_00200: hypothetical protein [K07796]
* GQ61_00205: hypothetical protein [K07798]
* GQ61_00210: cation transporter [K07787]
* GQ61_05265: cation transporter [K07787]
* GQ61_07050: cation transporter [K07787]
* GQ61_00140: hypothetical protein [K02406]
* GQ61_07350: flagellar motor protein MotA [K02556]
* GQ61_00975: hypothetical protein [K07646; EC 2.7.13.3]
* GQ61_00990: ATPase [K01546]
* GQ61_00985: potassium-transporting ATPase subunit B [K01547; EC 7.2.2.6]
* GQ61_00980: hypothetical protein [K01548]
* GQ61_08775: hypothetical protein [K02313]
* GQ61_07365: hypothetical protein [K08641; EC 3.4.13.22]
* GQ61_02640: hypothetical protein [K03563]
* GQ61_03615: hypothetical protein [K02279]
* GQ61_03600: hypothetical protein [K02282]
* glnA (GQ61_04930): glutamine synthetase [K01915; EC 6.3.1.2]
* GQ61_00950: ATPase AAA [K13599]
* GQ61_05420: acetyl-CoA acetyltransferase [K00626; EC 2.3.1.9]
* GQ61_03885: hypothetical protein [K03092]
* GQ61_07835: hypothetical protein [K03413]
* GQ61_03105: chemotaxis protein CheY [K11443]
* GQ61_02350: chemotaxis protein CheY [K13584]
* GQ61_08140: ATPase AAA [K10943]
* GQ61_04420: ubiquinol-cytochrome C reductase [K00411; EC 7.1.1.8]
* GQ61_04415: cytochrome B [K00412]
* GQ61_04410: cytochrome C [K00413]
* GQ61_04220: hypothetical protein [K08738]
* GQ61_05535: cytochrome d ubiquinol oxidase subunit 2 [K00426; EC 7.1.1.7]
* GQ61_04475: hypothetical protein [K12340]
* GQ61_01675: hypothetical protein [K13061; EC 2.3.1.184]

Compounds on the reference map, across all species:
Oxygen; Orthophosphate; L-Glutamate; D-Glucose; Manganese; Oxaloacetate; Zinc cation; Succinate; L-Aspartate; L-Glutamine; Copper; Nitrite; D-Glucose 6-phosphate; Fumarate; (S)-Malate; Citrate; Acetoacetate; CO; Potassium cation; Nitrate; Hydrogen; Nickel; Magnesium cation; Ubiquinone; Nitric oxide; L-Noradrenaline; Nitrogen; L-Adrenaline; Menaquinone; L-Fucose; Trimethylamine N-oxide; Bacitracin; Tetrathionate; (3R)-3-Hydroxydodecanoyl-[acyl-carrier protein]; 2-Demethylmenaquinone; Fe-enterobactin; Vancomycin; Lead; Polymyxin B; N-(3-(S)-Hydroxybutyryl)homoserine lactone; 3-Hydroxy-palmitic acid methyl ester; Ramoplanin A2; Colistin sulfate; Fe3+; AI-2; 3',5'-Cyclic diGMP; CAI-1; 12-Methyltetradecanoic acid; cis-11-Methyl-2-dodecenoic acid; AIP-1; CSP; AIP-2; AIP-3; AIP-4; AgrD1 peptide

Related pathways:
* Oxidative phosphorylation; Peptidoglycan biosynthesis; Nitrogen metabolism; Bacterial chemotaxis; Flagellar assembly; Bacterial secretion system
